# Biosynthesis of various plant secondary metabolites - Methanohalobium evestigatum
KEGG pathway mev00999
Organism: Methanohalobium evestigatum (Prokaryotes > Archaea > Methanobacteriota > Methanohalobium)
Projected from a reference pathway through KEGG orthologs, so not all of it need apply to this organism.
Class: Metabolism > Biosynthesis of other secondary metabolites

Reactions:
L-Methionine => S-Adenosyl-L-methionine. Orthophosphate + Diphosphate + S-Adenosyl-L-methionine <=> ATP + L-Methionine + H2O (R00177, EC 2.5.1.6). Catalysed by S-adenosylmethionine synthetase: Metev_0934, Metev_1021.
3-Dehydroshikimate => 3,5-Dehydroshikimate. 3-Dehydroshikimate + NADP+ <=> 3,5-Dehydroshikimate + NADPH + H+ (R12885, EC 1.1.1.25). Catalysed by shikimate dehydrogenase: Metev_1695.
